Ether lipid metabolism - Methylophilus sp. TWE2
KEGG pathway meu00565
Organism: Methylophilus sp. TWE2 (Prokaryotes > Bacteria > Betaproteobacteria > Methylophilus)
Derived from the reference map by orthology, which does not show that the pathway is active here.
Class: Metabolism > Lipid metabolism

[Reactions]
O-1-Alk-1-enyl-2-acyl-sn-glycero-3-phosphoethanolamine => 1-(1-Alkenyl)-sn-glycero-3-phosphoethanolamine. O-1-Alk-1-enyl-2-acyl-sn-glycero-3-phosphoethanolamine + H2O <=> 1-(1-Alkenyl)-sn-glycero-3-phosphoethanolamine + Carboxylate (R07379, EC 3.1.1.4). Catalysed by phospholipase A1/A2: ACJ67_04045.
1-Radyl-2-acyl-sn-glycero-3-phosphocholine => 1-Organyl-2-lyso-sn-glycero-3-phosphocholine. 1-Radyl-2-acyl-sn-glycero-3-phosphocholine + H2O <=> 1-Organyl-2-lyso-sn-glycero-3-phosphocholine + Carboxylate (R07387, EC 3.1.1.4). Catalysed by phospholipase A1/A2: ACJ67_04045.
